Organism: Syntrophus gentianae. Proteins placed by automatic annotation (unreviewed entries).

Other members. Genes: SAMN04489760_13029 (A0A1H8A6R6)

Pathway: methylamine degradation (one-carbon metabolism) in Syntrophus gentianae.
